Propanoate degradation in Vespertiliibacter pulmonis

Class: Organic acid metabolism. Proteins placed by automatic annotation (unreviewed entries).

Member: aconitate hydratase (EC 4.2.1.3); 2-methylisocitrate dehydratase (EC 4.2.1.99). Genes: EDC46_0315 (A0A3N4W8Q8)
  citrate = D-threo-isocitrate [RHEA:10336]
  (2S,3R)-3-hydroxybutane-1,2,3-tricarboxylate = 2-methyl-cis-aconitate + H2O [RHEA:17941]
